XMP biosynthesis via de novo pathway in Saccharopolyspora erythraea NRRL 2338

Class: Purine metabolism. Proteins placed by automatic annotation (unreviewed entries).

Sub-pathway: XMP from IMP
Step 1 of 1: IMP dehydrogenase (EC 1.1.1.205). Genes: guaB-2 (SACE_6708, A4FP99)
  IMP + NAD(+) + H2O = XMP + NADH + H(+) [RHEA:11708]
